Organism: Panicum hallii
Source: MapMan bin assignment (PLAZA 5.0)

Genes assigned to this bin (5):
Pahal.3G444100, Pahal.3G065100, Pahal.2G037900, Pahal.3G064900, Pahal.6G066300

MapMan bin: Nutrient uptake > metal homeostasis > iron > chelation-based strategy uptake > phytosiderophore biosynthesis > mugineic acid 3-dioxygenase
Identifier: 25.4.2.2.1.4
Parent bin: Nutrient uptake > metal homeostasis > iron > chelation-based strategy uptake > phytosiderophore biosynthesis
